Organism: Petunia axillaris
Source: MapMan bin assignment (PLAZA 5.0)

Genes assigned to this bin (2):
- Peaxi162Scf00007g00832
- Peaxi162Scf00905g00018

MapMan bin: RNA processing > RNA surveillance > exosome complex > associated co-factor activities > exoribonuclease (RRP6L)
Identifier: 16.4.1.2.1
Parent bin: RNA processing > RNA surveillance > exosome complex > associated co-factor activities
